EMBL GEMs Elioraea tepidiphila DSM 17972: Anaplerotic Reactions
Organism: Elioraea tepidiphila DSM 17972
6 reactions and 8 genes.
The model file names no subsystems; reactions are grouped by the subsystem or pathway that their identifiers have in BiGG, VMH, KEGG or MetaCyc, so a group may be only a fragment of its pathway.

1. Malate synthase, EC 2.3.3.9
   Acetyl-CoA + Glyoxylate + H2O -> CoA + H+ + L-Malate  (cytosol)
   Genes: WP_019014358.1

2. Malic enzyme (NADP), EC 1.1.1.40
   L-Malate + NADP+ -> CO2 + NADPH + Pyruvate  (cytosol)
   Genes: WP_019013715.1 or WP_019014387.1

3. Inorganic diphosphatase, EC 3.6.1.1
   H2O + Diphosphate -> H+ + 2 Phosphate  (cytosol)
   Genes: WP_019013853.1 or WP_019014865.1 or WP_026299674.1

4. Inorganic triphosphatase, EC 3.6.1.25
   H2O + Inorganic triphosphate -> H+ + Phosphate + Diphosphate  (cytosol)
   Genes: WP_019013853.1 or WP_019014865.1

5. Phosphoenolpyruvate carboxylase, EC 4.1.1.31
   CO2 + H2O + Phosphoenolpyruvate -> H+ + Oxaloacetate + Phosphate  (cytosol)
   Genes: WP_019014143.1

6. Phosphoenolpyruvate carboxykinase, EC 4.1.1.49
   ATP + Oxaloacetate -> ADP + CO2 + Phosphoenolpyruvate  (cytosol)
   Genes: WP_019014748.1